A KEGG organism pathway
Organism: Mustela lutreola (European mink) (Eukaryotes > Animals > Mammals > Carnivora)
Genes are placed on KEGG's reference pathway by orthology. The organism may not use every step.

## Genes
DAG1 (131823932): dystroglycan 1 [K06265]
TFRC (131824666): transferrin receptor protein 1 isoform X1 [K06503]
LAMP1 (131814125): lysosome-associated membrane glycoprotein 1 isoform X1 [K06528]
LAMP2 (131821138): lysosome-associated membrane glycoprotein 2 isoform X1 [K06528]
CD209 (131823434): CD209 antigen isoform X1 [K06563]
NRP2 (131827538): neuropilin 2 [K06819]
MYH10 (131817118): myosin-10 isoform X1 [K10352]
MYH14 (131817536): myosin-14 isoform X1 [K10352]
MYH11 (131820091): myosin-11 isoform X1 [K10352]
MYH9 (131839417): myosin-9 [K10352]
PCDH20 (131813922): protocadherin delta 1 [K16498]
PCDH9 (131814074): protocadherin delta 1 [K16498]
PCDH11X (131820804): protocadherin delta 1 [K16498]
PCDH7 (131825065): protocadherin delta 1 [K16498]
PCDH1 (131832187): protocadherin delta 1 [K16498]

This pathway is Virion - Lassa virus and SFTS virus - Mustela lutreola (European mink).
KEGG pathway mlk03273
Class: Genetic Information Processing > Information processing in viruses
